pAo_NRRL_3488 (panAsp-GEM): Glycerol metabolism
Organism: Aspergillus oryzae
12 reactions and 20 genes.

reaction | equation | compartment | EC | gene rule | PMID
Dihydroxyacetone kinase | ATP + glycerone -> ADP + glycerone phosphate | cytoplasm | 2.7.1.29 | cluster_5936 | -
Glycerol 3-phosphate dehydrogenase | NADH + glycerone phosphate -> sn-glycerol 3-phosphate + NAD(+) | cytoplasm | 1.1.1.8 | cluster_681 or cluster_84 | -
Glycerol dehydrogenase | glycerol + NAD(+) -> glycerone + NADH | cytoplasm | 1.1.1.6 | cluster_11216 or cluster_13028 or cluster_13154 or cluster_7141 | -
Glycerol dehydrogenase (NADP) | glycerone + NADPH -> glycerol + NADP(+) | cytoplasm | 1.1.1.72 | cluster_11862 | -
NADP-dependent alcohol dehydrogenase | glycerol + NADP(+) <-> D-glyceraldehyde + NADPH | cytoplasm | 1.1.1.2 | cluster_11667 or cluster_1855 | -
Glycerol dehydrogenase (NADP) | D-glyceraldehyde + NADPH -> glycerol + NADP(+) | cytoplasm | 1.1.1.72 | cluster_11862 | -
Alcohol oxidase | glycerol + oxygen -> D-glyceraldehyde + hydrogen peroxide | cytoplasm | 1.1.3.13 | cluster_4681 or cluster_8387 | -
NAD-dependent alcohol dehydrogenase | glycerol + NAD(+) <-> D-glyceraldehyde + NADH | cytoplasm | 1.1.1.1 | cluster_2497 or cluster_3742 or cluster_5076 or cluster_9989 | -
Alcohol oxidase | glycerol + oxygen -> glycerone + hydrogen peroxide | cytoplasm | 1.1.3.13 | cluster_4681 or cluster_8387 | -
Glycerol kinase | ATP + glycerol -> ADP + sn-glycerol 3-phosphate | cytoplasm | 2.7.1.30 | cluster_6039 | -
Glycerol-3-phosphate dehydrogenase | sn-glycerol 3-phosphate [cytoplasm] + FAD [mitochondrion] -> glycerone phosphate [cytoplasm] + FADH2 [mitochondrion] | several | 1.1.99.5 | cluster_4553 or cluster_9621 | -
Glycerol 3-phosphatase | sn-glycerol 3-phosphate + H2O -> glycerol + phosphate | cytoplasm | 3.1.3.21 | cluster_15435 | -